# Bacterial chemotaxis - Octadecabacter arcticus
KEGG pathway oar02030
Organism: Octadecabacter arcticus (Prokaryotes > Bacteria > Alphaproteobacteria > Octadecabacter)
Derived from the reference map by orthology, which does not show that the pathway is active here.
Class: Cellular Processes > Cell motility

Interactions and regulation (reference wiring, genes placed by orthology)
* Key: -> activation, -| inhibition, => induced expression, =| repressed expression, --- binding, -+- dissociation, ..> indirect effect, -/- lost interaction, ... state change.
* the complex of fliN + fliM + fliG ..> the complex of motA + OA238_c05210 [motB]
* D-Ribose -> OA238_c14550 [rbsB]

Genes
* fliG (OA238_118p0530): flagellar motor switch protein FliG [K02410]
* fliG (OA238_c10430): flagellar motor switch protein FliG [K02410]
* fliM (OA238_118p0470): flagellar motor switch protein [K02416]
* fliN (OA238_118p0460): flagellar motor switch protein FliN [K02417]
* motA (OA238_118p0340): chemotaxis protein MotA [K02556]
* OA238_c05210: OmpA-like protein [K02557]
* OA238_c14550: putative sugar-binding periplasmatic protein [K10439]
